Organism: Capsella grandiflora
Source: PlantRegMap
Method: promoter scan with the factor's binding motif, no further support

Genes with the motif in their promoter (158):
Cagra.0003s0028, Cagra.0026s0012, Cagra.0050s0020, Cagra.0050s0131, Cagra.0083s0010, Cagra.0094s0015, Cagra.0094s0021, Cagra.0096s0006, Cagra.0114s0015, Cagra.0133s0052, Cagra.0133s0053, Cagra.0133s0097, Cagra.0196s0002, Cagra.0301s0041, Cagra.0316s0056, Cagra.0338s0005, Cagra.0345s0008, Cagra.0534s0035, Cagra.0542s0005, Cagra.0570s0014, Cagra.0570s0038, Cagra.0612s0027, Cagra.0635s0045, Cagra.0647s0005, Cagra.0690s0039,
Cagra.0769s0022, Cagra.0796s0024, Cagra.0799s0019, Cagra.0824s0005, Cagra.0824s0115, Cagra.0834s0030, Cagra.0844s0043, Cagra.0844s0044, Cagra.0878s0013, Cagra.0894s0007, Cagra.0917s0027, Cagra.0925s0029, Cagra.0926s0084, Cagra.0926s0114, Cagra.0943s0007, Cagra.0993s0024, Cagra.0998s0021, Cagra.10726s0010, Cagra.1085s0082, Cagra.11026s0006, Cagra.1111s0016, Cagra.1150s0009, Cagra.1150s0036, Cagra.11654s0001, Cagra.1194s0046,
Cagra.1209s0010, Cagra.12113s0004, Cagra.1226s0103, Cagra.12637s0001, Cagra.13056s0008, Cagra.1317s0009, Cagra.13359s0001, Cagra.1365s0021, Cagra.1365s0123, Cagra.1378s0007, Cagra.1383s0067, Cagra.1383s0068, Cagra.1390s0018, Cagra.14711s0004, Cagra.1508s0021, Cagra.1508s0060, Cagra.1508s0082, Cagra.1517s0011, Cagra.1561s0040, Cagra.1618s0010, Cagra.16658s0001, Cagra.1671s0110, Cagra.1671s0154, Cagra.1671s0194, Cagra.16956s0001,
Cagra.1725s0027, Cagra.1772s0018, Cagra.18315s0009, Cagra.19067s0001, Cagra.1961s0052, Cagra.1968s0065, Cagra.1981s0015, Cagra.2007s0005, Cagra.20139s0001, Cagra.2151s0007, Cagra.2171s0011, Cagra.2171s0012, Cagra.21735s0001, Cagra.2175s0021, Cagra.2179s0037, Cagra.2252s0015, Cagra.2381s0008, Cagra.2400s0001, Cagra.24049s0001, Cagra.2420s0016, Cagra.2460s0001, Cagra.24786s0003, Cagra.25006s0002, Cagra.2552s0025, Cagra.2600s0003,
Cagra.2625s0018, Cagra.2629s0007, Cagra.2692s0040, Cagra.2776s0014, Cagra.2830s0001, Cagra.2864s0005, Cagra.28859s0001, Cagra.2925s0040, Cagra.2961s0002, Cagra.2961s0029, Cagra.2961s0030, Cagra.2968s0001, Cagra.3166s0037, Cagra.3262s0002, Cagra.3346s0016, Cagra.3356s0088, Cagra.3366s0016, Cagra.3373s0040, Cagra.3432s0002, Cagra.3467s0053, Cagra.3501s0143, Cagra.3519s0008, Cagra.3790s0005, Cagra.3957s0010, Cagra.4006s0012,
Cagra.4011s0007, Cagra.4031s0031, Cagra.4122s0005, Cagra.4221s0001, Cagra.4235s0003, Cagra.4319s0001, Cagra.4395s0202, Cagra.4396s0018, Cagra.4396s0028, Cagra.4609s0001, Cagra.4764s0002, Cagra.4894s0017, Cagra.4894s0032, Cagra.4925s0003, Cagra.5017s0009, Cagra.5058s0011, Cagra.5224s0007, Cagra.5392s0006, Cagra.6119s0002, Cagra.6420s0003, Cagra.6594s0007, Cagra.6677s0003, Cagra.6942s0002, Cagra.7053s0001, Cagra.7094s0026,
Cagra.7286s0006, Cagra.7286s0012, Cagra.8372s0001, Cagra.8496s0002, Cagra.8545s0002, Cagra.8641s0007, Cagra.8996s0010, Cagra.9677s0001

Regulon: Cagra.3356s0035 targets
